# C5-Branched dibasic acid metabolism - Oceanobacillus sp. 143
KEGG pathway ocb00660
Organism: Oceanobacillus sp. 143 (Prokaryotes > Bacteria > Bacillati > Bacillota)
Projected from a reference pathway through KEGG orthologs, so not all of it need apply to this organism.
Class: Metabolism > Carbohydrate metabolism

[Isoleucine biosynthesis, pyruvate => 2-oxobutanoate (module M00535, partly present)]
1. Pyruvate => (R)-2-Methylmalate. Reaction R07399. No gene is listed for this step.
2. (R)-2-Methylmalate <=> 2-Methylmaleate. (R)-2-Methylmalate <=> 2-Methylmaleate + H2O (R03896, EC 4.2.1.35). Catalysed by 3-isopropylmalate/(R)-2-methylmalate dehydratase large subunit: leuC (CV093_15805); 3-isopropylmalate/(R)-2-methylmalate dehydratase small subunit: leuD (CV093_15800).
3. 2-Methylmaleate <=> D-erythro-3-Methylmalate. 2-Methylmaleate + H2O <=> D-erythro-3-Methylmalate (R03898, EC 4.2.1.35). Catalysed by 3-isopropylmalate/(R)-2-methylmalate dehydratase large subunit: leuC; 3-isopropylmalate/(R)-2-methylmalate dehydratase small subunit: leuD.
4. D-erythro-3-Methylmalate <=> 2-Oxobutanoate. 2-Oxobutanoate + CO2 + NADH + H+ <=> D-erythro-3-Methylmalate + NAD+ (R00994, EC 1.1.1.85). Catalysed by 3-isopropylmalate dehydrogenase: leuB (CV093_15810).

[Further reactions]
* Pyruvate => (S)-2-Acetolactate. (S)-2-Acetolactate + CO2 <=> 2 Pyruvate (R00226, EC 2.2.1.6). Catalysed by acetolactate synthase I/III small subunit: ilvN (CV093_15825).
